RNA degradation - Trichodesmium erythraeum
KEGG pathway ter03018
Organism: Trichodesmium erythraeum (Prokaryotes > Bacteria > Cyanobacteriota > Trichodesmium)
Genes are placed on KEGG's reference pathway by orthology. The organism may not use every step.
Class: Genetic Information Processing > Folding, sorting and degradation

[Genes]
Tery_0483: ribonuclease, Rne/Rng family [K08300; EC 3.1.26.12]
Tery_2793: enolase [K01689; EC 4.2.1.11]
Tery_1541: Polyribonucleotide nucleotidyltransferase [K00962; EC 2.7.7.8]
Tery_1511: RNAse R [K12573; EC 3.1.13.1]
Tery_3732: DEAD/DEAH box helicase-like [K05592; EC 5.6.2.7]
Tery_3264: ATP-dependent DNA helicase RecQ [K03654; EC 5.6.2.4]
Tery_3530: ATP-dependent DNA helicase RecQ [K03654; EC 5.6.2.4]
Tery_1571: ATP-dependent DNA helicase RecQ [K03654; EC 5.6.2.4]
Tery_0589: conserved hypothetical protein [K12574; EC 3.1.-.-]
Tery_4012: chaperone protein DnaK [K04043]
Tery_1306: chaperone protein DnaK [K04043]
Tery_1750: chaperone protein DnaK [K04043]
Tery_4243: Molecular chaperone-like [K04043]
Tery_4327: chaperonin GroEL [K04077; EC 5.6.1.7]
Tery_0270: chaperonin GroEL [K04077; EC 5.6.1.7]
Tery_1172: conserved hypothetical protein [K03666]
Tery_1114: Polyphosphate kinase [K00937; EC 2.7.4.1]
